Organism: Gongylonema pulchrum. Proteins placed by automatic annotation (unreviewed entries).

Member: L-serine-phosphatidylethanolamine phosphatidyltransferase (EC 2.7.8.29). Genes: GPUH_LOCUS14922 (A0A3P7MFC3), GPUH_LOCUS21378 (A0A3P7NX56)
  a 1,2-diacyl-sn-glycero-3-phosphoethanolamine + L-serine = a 1,2-diacyl-sn-glycero-3-phospho-L-serine + ethanolamine [RHEA:27606]

Pathway: phosphatidylserine biosynthesis (phospholipid metabolism) in Gongylonema pulchrum.
